Organism: Amycolatopsis pithecellobii. Proteins placed by automatic annotation (unreviewed entries).

Sub-pathway: S-adenosylmethioninamine from S-adenosyl-L-methionine
Step 1 of 1: adenosylmethionine decarboxylase (EC 4.1.1.50). Genes: speD (GKO32_33980, A0A6N7ZB55)
  S-adenosyl-L-methionine + H(+) = S-adenosyl 3-(methylsulfanyl)propylamine + CO2 [RHEA:15981]

Pathway: S-adenosylmethioninamine biosynthesis (amine and polyamine biosynthesis) in Amycolatopsis pithecellobii.
